L-alanine degradation via dehydrogenase pathway in Paenibacillus dendrobii

Class: Amino-acid degradation. Proteins placed by automatic annotation (unreviewed entries).

Sub-pathway: NH(3) and pyruvate from L-alanine
Step 1 of 1: alanine dehydrogenase (EC 1.4.1.1). Genes: ald (GRF59_22720, A0A7X3IM01)
  L-alanine + NAD(+) + H2O = pyruvate + NH4(+) + NADH + H(+) [RHEA:18405]
